A KEGG organism pathway
Organism: Enterobacter pseudoroggenkampii (Prokaryotes > Bacteria > Enterobacteria > Enterobacter)
The steps and any description are KEGG's general ones. This genome's genes are matched to them by orthology.

Reaction sequence 1:
(1) beta-D-Glucose 6-phosphate => D-Glucono-1,5-lactone 6-phosphate. beta-D-Glucose 6-phosphate + NADP+ <=> D-Glucono-1,5-lactone 6-phosphate + NADPH + H+ (R02736, EC 1.1.1.363, 1.1.1.49). Catalysed by glucose-6-phosphate 1-dehydrogenase: zwf (QVH39_14300). Alternatively: beta-D-Glucose 6-phosphate + NAD+ <=> D-Glucono-1,5-lactone 6-phosphate + NADH + H+ (R10907, EC 1.1.1.363). Catalysed by glucose-6-phosphate 1-dehydrogenase: zwf.
(2) D-Glucono-1,5-lactone 6-phosphate => 6-Phospho-D-gluconate. D-Glucono-1,5-lactone 6-phosphate + H2O <=> 6-Phospho-D-gluconate (R02035, EC 3.1.1.31). Catalysed by 6-phosphogluconolactonase: QVH39_02440, pgl (QVH39_06535).
(3) 6-Phospho-D-gluconate => D-Ribulose 5-phosphate. 6-Phospho-D-gluconate + NADP+ <=> D-Ribulose 5-phosphate + CO2 + NADPH + H+ (R01528, EC 1.1.1.44). Catalysed by 6-phosphogluconate dehydrogenase: gndA (QVH39_15170). Alternatively: 6-Phospho-D-gluconate + NAD+ <=> D-Ribulose 5-phosphate + CO2 + NADH + H+ (R10221, EC 1.1.1.343). Catalysed by 6-phosphogluconate dehydrogenase: gndA.
(4) D-Ribulose 5-phosphate <=> D-Xylulose 5-phosphate (R01529, EC 5.1.3.1). Catalysed by ribulose-phosphate 3-epimerase: rpe (QVH39_21470).
(5) From the product of step 3: D-Ribulose 5-phosphate <=> D-Ribose 5-phosphate. D-Ribose 5-phosphate <=> D-Ribulose 5-phosphate (R01056, EC 5.3.1.6). Catalysed by ribose 5-phosphate isomerase A: rpiA (QVH39_19170).
(6) D-Ribose 5-phosphate + D-Xylulose 5-phosphate <=> Sedoheptulose 7-phosphate + D-Glyceraldehyde 3-phosphate. Sedoheptulose 7-phosphate + D-Glyceraldehyde 3-phosphate <=> D-Ribose 5-phosphate + D-Xylulose 5-phosphate (R01641, EC 2.2.1.1). Catalysed by transketolase: tkt (QVH39_16880), tkt (QVH39_19210), QVH39_16185, QVH39_16190.
(7) Sedoheptulose 7-phosphate + D-Glyceraldehyde 3-phosphate <=> D-Erythrose 4-phosphate + D-Fructose 6-phosphate (R08575, EC 2.2.1.2). Catalysed by transaldolase: tal (QVH39_16875), tal (QVH39_03250).
(8) D-Erythrose 4-phosphate + D-Xylulose 5-phosphate <=> D-Fructose 6-phosphate + D-Glyceraldehyde 3-phosphate. D-Fructose 6-phosphate + D-Glyceraldehyde 3-phosphate <=> D-Erythrose 4-phosphate + D-Xylulose 5-phosphate (R01067, EC 2.2.1.1). Catalysed by transketolase: tkt, QVH39_16185, QVH39_16190.
(9) D-Fructose 6-phosphate <=> alpha-D-Glucose 6-phosphate. alpha-D-Glucose 6-phosphate <=> D-Fructose 6-phosphate (R13199, EC 5.3.1.9). Catalysed by glucose-6-phosphate isomerase: pgi (QVH39_01245).
(10) alpha-D-Glucose 6-phosphate <=> beta-D-Glucose 6-phosphate (R02739, EC 5.3.1.9). Catalysed by glucose-6-phosphate isomerase: pgi.

Reaction sequence 2:
(1) beta-D-Glucose 6-phosphate => D-Glucono-1,5-lactone 6-phosphate. Reaction R02736 (zwf), as in step 1 of reaction sequence 1.
(2) D-Glucono-1,5-lactone 6-phosphate => 6-Phospho-D-gluconate. Reaction R02035 (QVH39_02440, pgl), as in step 2 of reaction sequence 1.
(3) 6-Phospho-D-gluconate => 2-Dehydro-3-deoxy-6-phospho-D-gluconate. 6-Phospho-D-gluconate <=> 2-Dehydro-3-deoxy-6-phospho-D-gluconate + H2O (R02036, EC 4.2.1.12). Catalysed by phosphogluconate dehydratase: edd (QVH39_14295).
(4) 2-Dehydro-3-deoxy-6-phospho-D-gluconate <=> D-Glyceraldehyde 3-phosphate + Pyruvate (R05605, EC 4.1.2.14). Catalysed by 2-dehydro-3-deoxyphosphogluconate aldolase / (4S)-4-hydroxy-2-oxoglutarate aldolase: kdgA (QVH39_14290).

Reaction sequence 3 (genes listed for only part of it):
(1) D-Ribulose 5-phosphate + Formaldehyde <=> D-arabino-Hex-3-ulose 6-phosphate. Reaction R05338. No gene is listed for this step.
(2) D-arabino-Hex-3-ulose 6-phosphate <=> D-Fructose 6-phosphate. Reaction R05339. No gene is listed for this step.
(3) D-Fructose 6-phosphate => D-Fructose 1,6-bisphosphate. ATP + D-Fructose 6-phosphate <=> ADP + D-Fructose 1,6-bisphosphate (R00756, EC 2.7.1.11). Catalysed by 6-phosphofructokinase 1: pfkA (QVH39_22735); 6-phosphofructokinase 2: pfkB (QVH39_09295).
(4) D-Fructose 1,6-bisphosphate <=> D-Glyceraldehyde 3-phosphate. D-Fructose 1,6-bisphosphate <=> Glycerone phosphate + D-Glyceraldehyde 3-phosphate (R01068, EC 4.1.2.13). Catalysed by fructose-bisphosphate aldolase, class II: fbaA (QVH39_19195), QVH39_01665; fructose-bisphosphate aldolase, class I: fbaB (QVH39_15430).

Further reactions:
D-Ribose 5-phosphate <=> 5-Phospho-alpha-D-ribose 1-diphosphate. ATP + D-Ribose 5-phosphate <=> AMP + 5-Phospho-alpha-D-ribose 1-diphosphate (R01049, EC 2.7.6.1). Catalysed by ribose-phosphate pyrophosphokinase: prs (QVH39_13475).
2-Dehydro-3-deoxy-D-gluconate => 2-Dehydro-3-deoxy-6-phospho-D-gluconate. ATP + 2-Dehydro-3-deoxy-D-gluconate <=> ADP + 2-Dehydro-3-deoxy-6-phospho-D-gluconate (R01541, EC 2.7.1.45). Catalysed by 2-dehydro-3-deoxygluconokinase: QVH39_22005, QVH39_00905.
D-Fructose 1,6-bisphosphate => D-Fructose 6-phosphate. D-Fructose 1,6-bisphosphate + H2O <=> D-Fructose 6-phosphate + Orthophosphate (R00762, EC 3.1.3.11). Catalysed by fructose-1,6-bisphosphatase II: glpX (QVH39_22695); fructose-1,6-bisphosphatase I: fbp (QVH39_02370).
alpha-D-Glucose 6-phosphate <=> beta-D-Fructose 6-phosphate (R02740, EC 5.3.1.9). Catalysed by glucose-6-phosphate isomerase: pgi.
D-Gluconic acid => 6-Phospho-D-gluconate. ATP + D-Gluconic acid <=> ADP + 6-Phospho-D-gluconate (R01737, EC 2.7.1.12). Catalysed by gluconokinase: gntK (QVH39_01455).
D-Gluconic acid <=> 2-Keto-D-gluconic acid. D-Gluconic acid + NADP+ <=> 2-Keto-D-gluconic acid + NADPH + H+ (R01739, EC 1.1.1.215). Catalysed by glyoxylate/hydroxypyruvate/2-ketogluconate reductase: ghrB (QVH39_00895).
D-Ribose <=> D-Ribose 5-phosphate. ATP + D-Ribose <=> ADP + D-Ribose 5-phosphate (R01051, EC 2.7.1.15). Catalysed by ribokinase: rbsK (QVH39_23000).
alpha-D-Ribose 1-phosphate <=> D-Ribose 5-phosphate (R01057, EC 5.4.2.2, 5.4.2.7). Catalysed by phosphoglucomutase: pgm (QVH39_06240); phosphopentomutase: deoB (QVH39_03105).
2-Deoxy-D-ribose 1-phosphate <=> 2-Deoxy-D-ribose 5-phosphate (R02749, EC 5.4.2.7). Catalysed by phosphopentomutase: deoB.
2-Deoxy-D-ribose 5-phosphate <=> D-Glyceraldehyde 3-phosphate. 2-Deoxy-D-ribose 5-phosphate <=> D-Glyceraldehyde 3-phosphate + Acetaldehyde (R01066, EC 4.1.2.4). Catalysed by deoxyribose-phosphate aldolase: deoC (QVH39_03095).
Deoxyribose <=> 2-Deoxy-D-ribose 5-phosphate. 2-Deoxy-D-ribose 5-phosphate + ADP <=> Deoxyribose + ATP (R02750, EC 2.7.1.15). Catalysed by ribokinase: rbsK.
D-Ribose 1,5-bisphosphate => 5-Phospho-alpha-D-ribose 1-diphosphate. D-Ribose 1,5-bisphosphate + ATP <=> 5-Phospho-alpha-D-ribose 1-diphosphate + ADP (R06836, EC 2.7.4.23). Catalysed by ribose 1,5-bisphosphokinase: phnN (QVH39_01710).

This pathway is Pentose phosphate pathway - Enterobacter pseudoroggenkampii.
KEGG pathway epu00030
Class: Metabolism > Carbohydrate metabolism

Modules complete in this genome:
Glucuronate degradation, glucuronate => pyruvate + glyceraldehyde-3P (M00061)
Pentose phosphate pathway (Pentose phosphate cycle) (M00004)
PRPP biosynthesis, ribose-5P => PRPP (M00005)
Pentose phosphate pathway, oxidative phase, glucose-6P => ribulose-5P (M00006)
Pentose phosphate pathway, non-oxidative phase, fructose-6P => ribose-5P (M00007)
Entner-Doudoroff pathway, glucose-6P => glyceraldehyde-3P + pyruvate (M00008)
Galacturonate degradation, bacteria, galacturonate => pyruvate + glyceraldehyde-3P (M00631)
